# Mitophagy - animal - Biomphalaria glabrata (bloodfluke planorb)
KEGG pathway bgt04137
Organism: Biomphalaria glabrata (bloodfluke planorb) (Eukaryotes > Animals > other Protostomes > Mollusks)
Projected from a reference pathway through KEGG orthologs, so not all of it need apply to this organism.
Only part of this genome's gene assignments is listed here.
Class: Cellular Processes > Transport and catabolism

Mitochondria act as the energy powerhouse of the cell, and are essential for eukaryotic cells to grow and function normally. However, deleterious byproducts of oxidative phosphorylation process called reactive oxidative species (ROS) lead to mitochondrial dysfunction. If the damage is too excessive to be repaired, such mitochondria are selectively recognized and targeted for degradation by a specific mode of autophagy, termed mitophagy. The loss of the mitochondrial membrane potential can induce mitophagy, involving the kinase PINK1 and the E3 ligase Parkin. PINK1 serves as the sensor for the mitochondrial depolarization and recruits Parkin, followed by ubiquitin-dependent recruitment of mitophagy receptors. There are also several PINK1/Parkin-independent mitophagy pathways, in which a group of LIR-containing receptors are required in response to different stimuli. Mitophagy contributes to the maintenance of a healthy mitochondrial network and the prevention of programmed cell death.

## Interactions and regulation (reference wiring, genes placed by orthology)
  106068912 [AMFR] activates the complex of 106055164 [RP-L40e] group (106055164 [RP-L40e], 106052552 [RP-S27Ae], 106052615 [RP-S27Ae], 106069332 [UBB_C]) + 106053535 [MFN2] group (106053535 [MFN2], 106064306 [RHOT1], 106071397 [FKBP8], 106055282 [TOM70]) by ubiquitination.
  106055015 [SMURF] activates the complex of 106055164 [RP-L40e] group + 106053535 [MFN2] group by ubiquitination.
  106056737 [TRAF2] activates the complex of 106055164 [RP-L40e] group + 106053535 [MFN2] group by ubiquitination.
  The complex of 106058317 [TOM40] + 106055282 [TOM70] + 106079824 [TOM20] activates 106071745 [SIAH1], 106065026 [ARIH1] and 106075391 [BECN].
  The complex of 106058317 [TOM40] + 106055282 [TOM70] + 106079824 [TOM20] activates 106076643 [PARK2] by phosphorylation.
  106065026 [ARIH1] activates the complex of 106055164 [RP-L40e] group + 106053535 [MFN2] group by ubiquitination.
  106071745 [SIAH1] activates the complex of 106055164 [RP-L40e] group + 106053535 [MFN2] group by ubiquitination.
  106076643 [PARK2] activates the complex of 106055164 [RP-L40e] group + 106053535 [MFN2] group by ubiquitination.
  106076643 [PARK2] inhibits 106053535 [MFN2].
  106053535 [MFN2] binds 106061324 [OPA1].
  106053306 [HUWE1] activates the complex of 106055164 [RP-L40e] group + 106053535 [MFN2] group by ubiquitination.
  106074156 [MUL1] activates the complex of 106055164 [RP-L40e] group + 106053535 [MFN2] group by ubiquitination.
  106066160 [USP8] activates 106076643 [PARK2].
  106076867 [BCL2L1] inhibits 106067983 [PGAM5].
  106056531 [USP15] inhibits 106053535 [MFN2] group.
  106053535 [MFN2] group binds 106054637 [SQSTM1]/106054638 [SQSTM1].
  106054637 [SQSTM1]/106054638 [SQSTM1] binds 106078713 [GABARAP]/106067017 [MAP1LC].
  106064668 [USP30] inhibits 106053535 [MFN2] group.
  106063875 [BNIP3] binds 106078713 [GABARAP]/106067017 [MAP1LC].
  106074601 [EIF2AK3] activates 106064569 [EIF2S1] by phosphorylation.
  106064569 [EIF2S1] activates 106056861 [ATF4].
  106056861 [ATF4] induces expression of 106076643 [PARK2].
  106054683 [HRAS] group (106054683 [HRAS], 106068673 [KRAS], 106060650 [MRAS], 106057512 [RRAS2]) indirectly activates 106066304 [HIF1A].
  106066304 [HIF1A] induces expression of 106063875 [BNIP3].
  106057561 [JNK] activates 106064986 [JUN] by phosphorylation.
  106056974 [RELA] represses expression of 106063875 [BNIP3].
  106071397 [FKBP8] binds 106078713 [GABARAP]/106067017 [MAP1LC].
  106074156 [MUL1] binds 106078713 [GABARAP]/106067017 [MAP1LC].
  106060925 [SAM50] binds 106078713 [GABARAP]/106067017 [MAP1LC].
  106072727 [PHB2] binds 106078713 [GABARAP]/106067017 [MAP1LC].
  106064044 [RABGEF1] activates 106063407 [RAB5B]/106066504 [RAB5C]/106073645 [RAB5C].
  The complex of 106078961 [MON1] + 106069913 [CCZ1] activates 106052316 [RAB7A].
  106076643 [PARK2] indirectly activates 106068230 [TFE3].

## Genes
  106054683: GTPase HRas-like [K02833]
  106055164: ubiquitin-large subunit ribosomal protein L40e [K02927]
  106052552: uncharacterized protein LOC106052552 [K02977]
  106052615: ubiquitin-40S ribosomal protein S27a [K02977]
  106079533: casein kinase II subunit alpha [K03097; EC 2.7.11.1]
  106062178: casein kinase II subunit beta isoform X1 [K03115]
  106056737: TNF receptor-associated factor 2 [K03173; EC 2.3.2.27]
  106064569: translation initiation factor 2 subunit 1 [K03237]
  106056861: cyclic AMP-dependent transcription factor ATF-4 [K04374]
  106057561: mitogen-activated protein kinase 8/9/10 (c-Jun N-terminal kinase) [K04440; EC 2.7.11.24]
  106064986: transcription factor AP-1 [K04448]
  106071745: E3 ubiquitin-protein ligase SIAH1 [K04506; EC 2.3.2.27]
  106076643: parkin [K04556; EC 2.3.2.31]
  106076867: uncharacterized protein LOC106076867 isoform X1 [K04570]
  106055015: E3 ubiquitin ligase SMURF1/2 [K04678; EC 2.3.2.26]
  106056974: transcription factor p65 [K04735]
  106064370: tyrosine-protein kinase Src [K05704; EC 2.7.10.2]
  106053535: mitofusin 2 [K06030; EC 3.6.5.-]
  106060925: sorting and assembly machinery component 50 homolog [K07277]
  106068673: GTPase KRas [K07827]
  106057512: ras-related protein R-Ras2-like [K07830]
  106060650: Ras-related protein M-Ras [K07831]
  106064306: mitochondrial Rho GTPase 1 [K07870; EC 3.6.5.-]
  106063407: ras-related protein Rab-5B-like [K07888]
  106066504: ras-related protein Rab-5C-like [K07889]
  106073645: ras-related protein Rab-5C-like [K07889]
  106052316: ras-related protein Rab-7a-like [K07897; EC 3.6.5.2]
  106066304: hypoxia-inducible factor 1 alpha [K08268]
  106075391: beclin [K08334]
  106078713: gamma-aminobutyric acid receptor-associated protein [K08341]
  106069332: LOW QUALITY PROTEIN: polyubiquitin-B-like [K08770]
  106074601: eukaryotic translation initiation factor 2-alpha kinase 3 [K08860; EC 2.7.11.1]
  106068230: transcription factor E3 [K09105]
  106078790: forkhead box protein O3 [K09408]
  106071397: FK506-binding protein 8 [K09574; EC 5.2.1.8]
  106067017: microtubule-associated protein 1 light chain [K10435]
  106053306: E3 ubiquitin-protein ligase HUWE1 [K10592; EC 2.3.2.26]
  106068912: E3 ubiquitin-protein ligase AMFR [K10636; EC 2.3.2.36]
  106058317: mitochondrial import receptor subunit TOM40 homolog 2-like [K11518]
  106066160: ubiquitin carboxyl-terminal hydrolase 8 [K11839; EC 3.4.19.12]
  106064668: ubiquitin carboxyl-terminal hydrolase 30 [K11851; EC 3.4.19.12]
  106065026: ariadne-1 [K11968; EC 2.3.2.31]
  106080125: LOW QUALITY PROTEIN: transitional endoplasmic reticulum ATPase-like [K13525]
  106054637: uncharacterized protein LOC106054637 [K14381]
  106054638: sequestosome-1-like [K14381]
  106063875: BCL2\/adenovirus E1B 19 kDa protein-interacting protein 3-like [K15464]
  106067983: serine/threonine-protein phosphatase PGAM5 [K15637; EC 3.1.3.16]
  106074156: E3 ubiquitin-protein ligase MUL1 [K15688; EC 2.3.2.27]
  106061324: optic atrophy protein 1 [K17079; EC 3.6.5.5]
  106072727: prohibitin-2-like [K17081]
  106055282: mitochondrial import receptor subunit TOM70-like [K17768]
  106079824: mitochondrial import receptor subunit TOM20 homolog [K17770]
  106060697: autophagy-related protein 9 [K17907]
  106057172: mitochondrial fission 1 protein [K17969]
  106064044: Rab5 GDP/GTP exchange factor [K20131]
  106078961: vacuolar fusion protein MON1 [K20195]
  106056531: ubiquitin carboxyl-terminal hydrolase 15 [K21343; EC 3.4.19.12]
  106069913: vacuolar fusion protein CCZ1, animal type [K27045]
